# Glycolysis / Gluconeogenesis - Neisseria shayeganii
KEGG pathway nsg00010
Organism: Neisseria shayeganii (Prokaryotes > Bacteria > Betaproteobacteria > Neisseria)
Derived from the reference map by orthology, which does not show that the pathway is active here.
Class: Metabolism > Carbohydrate metabolism

Glycolysis is the process of converting glucose into pyruvate and generating small amounts of ATP (energy) and NADH (reducing power). It is a central pathway that produces important precursor metabolites: six-carbon compounds of glucose-6P and fructose-6P and three-carbon compounds of glycerone-P, glyceraldehyde-3P, glycerate-3P, phosphoenolpyruvate, and pyruvate. Acetyl-CoA, another important precursor metabolite, is produced by oxidative decarboxylation of pyruvate. When the enzyme genes of this pathway are examined in completely sequenced genomes, the reaction steps of three-carbon compounds from glycerone-P to pyruvate form a conserved core module, which is found in almost all organisms and which sometimes contains operon structures in bacterial genomes. Gluconeogenesis is a synthesis pathway of glucose from noncarbohydrate precursors. It is essentially a reversal of glycolysis with minor variations of alternative paths.

## Pyruvate oxidation, pyruvate => acetyl-CoA (module M00307, complete in this genome)
Step 1: Pyruvate + Thiamin diphosphate => 2-(alpha-Hydroxyethyl)thiamine diphosphate. Pyruvate + Thiamin diphosphate <=> 2-(alpha-Hydroxyethyl)thiamine diphosphate + CO2 (R00014, EC 1.2.4.1). Catalysed by pyruvate dehydrogenase E1 component: aceE (H3L94_06855).
Step 2: 2-(alpha-Hydroxyethyl)thiamine diphosphate + Enzyme N6-(lipoyl)lysine <=> [Dihydrolipoyllysine-residue acetyltransferase] S-acetyldihydrolipoyllysine + Thiamin diphosphate (R03270, EC 1.2.4.1). Catalysed by pyruvate dehydrogenase E1 component: aceE.
Step 3: [Dihydrolipoyllysine-residue acetyltransferase] S-acetyldihydrolipoyllysine <=> Acetyl-CoA + Enzyme N6-(dihydrolipoyl)lysine. Acetyl-CoA + Enzyme N6-(dihydrolipoyl)lysine <=> CoA + [Dihydrolipoyllysine-residue acetyltransferase] S-acetyldihydrolipoyllysine (R02569, EC 2.3.1.12). Catalysed by pyruvate dehydrogenase E2 component (dihydrolipoyllysine-residue acetyltransferase): aceF (H3L94_06890).
- Alternative to steps 1-3: Pyruvate => Acetyl-CoA. Pyruvate + CoA + NAD+ <=> Acetyl-CoA + CO2 + NADH + H+ (R00209, EC 1.2.1.104). Catalysed by pyruvate dehydrogenase E1 component: aceE; dihydrolipoyl dehydrogenase: H3L94_02350, lpdA (H3L94_06670), lpdA (H3L94_06965); pyruvate dehydrogenase E2 component (dihydrolipoyllysine-residue acetyltransferase): aceF.
Step 4: Enzyme N6-(dihydrolipoyl)lysine <=> Enzyme N6-(lipoyl)lysine. Enzyme N6-(dihydrolipoyl)lysine + NAD+ <=> Enzyme N6-(lipoyl)lysine + NADH + H+ (R07618, EC 1.8.1.4). Catalysed by dihydrolipoyl dehydrogenase: H3L94_02350, lpdA.

## Gluconeogenesis, oxaloacetate => fructose-6P (module M00003, partly present)
Step 1: Oxaloacetate => Phosphoenolpyruvate. Reaction R00431 or R00726 or R00341. No gene is listed for this step.
Step 2: Phosphoenolpyruvate <=> 2-Phospho-D-glycerate. 2-Phospho-D-glycerate <=> Phosphoenolpyruvate + H2O (R00658, EC 4.2.1.11). Catalysed by enolase 1/2/3: eno (H3L94_02755).
Step 3: 2-Phospho-D-glycerate <=> 3-Phospho-D-glycerate (R01518, EC 5.4.2.12). Catalysed by 2,3-bisphosphoglycerate-independent phosphoglycerate mutase: H3L94_03590.
Step 4: 3-Phospho-D-glycerate <=> 3-Phospho-D-glyceroyl phosphate. ATP + 3-Phospho-D-glycerate <=> ADP + 3-Phospho-D-glyceroyl phosphate (R01512, EC 2.7.2.3). Catalysed by phosphoglycerate kinase: H3L94_03290.
Step 5: 3-Phospho-D-glyceroyl phosphate <=> D-Glyceraldehyde 3-phosphate. D-Glyceraldehyde 3-phosphate + Orthophosphate + NAD+ <=> 3-Phospho-D-glyceroyl phosphate + NADH + H+ (R01061, EC 1.2.1.12). Catalysed by glyceraldehyde 3-phosphate dehydrogenase (phosphorylating): gap (H3L94_03120).
Step 6: D-Glyceraldehyde 3-phosphate <=> Glycerone phosphate (R01015, EC 5.3.1.1). Catalysed by triosephosphate isomerase (TIM): H3L94_11400.
Step 7: Glycerone phosphate + D-Glyceraldehyde 3-phosphate <=> D-Fructose 1,6-bisphosphate. D-Fructose 1,6-bisphosphate <=> Glycerone phosphate + D-Glyceraldehyde 3-phosphate (R01068, EC 4.1.2.13). Catalysed by fructose-bisphosphate aldolase, class II: H3L94_11285.
Step 8: D-Fructose 1,6-bisphosphate => D-Fructose 6-phosphate. D-Fructose 1,6-bisphosphate + H2O <=> D-Fructose 6-phosphate + Orthophosphate (R00762, EC 3.1.3.11). Catalysed by fructose-1,6-bisphosphatase I: H3L94_06660.

## Further reactions
- alpha-D-Glucose 6-phosphate <=> D-Fructose 6-phosphate (R13199, EC 5.3.1.9). Catalysed by glucose-6-phosphate isomerase: pgi (H3L94_00115).
- alpha-D-Glucose 6-phosphate <=> beta-D-Glucose 6-phosphate (R02739, EC 5.3.1.9). Catalysed by glucose-6-phosphate isomerase: pgi.
- alpha-D-Glucose 6-phosphate <=> beta-D-Fructose 6-phosphate (R02740, EC 5.3.1.9). Catalysed by glucose-6-phosphate isomerase: pgi.
- Pyruvate <=> Phosphoenolpyruvate. ATP + Pyruvate + H2O <=> AMP + Phosphoenolpyruvate + Orthophosphate (R00199, EC 2.7.9.2). Catalysed by pyruvate, water dikinase: ppsA (H3L94_03310).
- Acetate => Acetyl-CoA. ATP + Acetate + CoA <=> AMP + Diphosphate + Acetyl-CoA (R00235, EC 6.2.1.1). Catalysed by acetyl-CoA synthetase: acs (H3L94_00700).
- Acetaldehyde <=> Acetate. Acetaldehyde + NAD+ + H2O <=> Acetate + NADH + H+ (R00710, EC 1.2.1.3). Catalysed by aldehyde dehydrogenase (NAD+): H3L94_10745.
- Acetaldehyde <=> Acetate. Acetaldehyde + NADP+ + H2O <=> Acetate + NADPH + H+ (R00711, EC 1.2.1.-). Catalysed by aldehyde dehydrogenase: H3L94_03410.
- Ethanol <=> Acetaldehyde. Ethanol + NAD+ <=> Acetaldehyde + NADH + H+ (R00754, EC 1.1.1.1). Catalysed by alcohol dehydrogenase: H3L94_02510.
- D-Glucose 1-phosphate <=> alpha-D-Glucose 6-phosphate (R00959, EC 5.4.2.2). Catalysed by phosphomannomutase / phosphoglucomutase: H3L94_06110.
- Ethanol => Acetaldehyde. Ethanol + Ubiquinone <=> Acetaldehyde + Ubiquinol (R09479, EC 1.1.5.5). Catalysed by alcohol dehydrogenase (quinone), cytochrome c subunit: H3L94_10790.

## Modules complete in this genome
- Pyruvate oxidation, pyruvate => acetyl-CoA (M00307)
